MapMan bin: Amino acid metabolism > degradation > lysine
Species: Trochodendron aralioides
Database: MapMan bin assignment (PLAZA 5.0)
Identifier: 4.2.4
Parent bin: Amino acid metabolism > degradation
Child terms with annotated genes: Amino acid metabolism > degradation > lysine > bifunctional lysine ketoglutarate reductase and saccharopine dehydrogenase (1); Amino acid metabolism > degradation > lysine > piperideine-6-carboxylate dehydrogenase (2); Amino acid metabolism > degradation > lysine > D-2-hydroxyglutarate synthase (1); Amino acid metabolism > degradation > lysine > D-2-hydroxyglutarate dehydrogenase (1)

Amino acid metabolism > degradation > lysine > bifunctional lysine ketoglutarate reductase and saccharopine dehydrogenase (1):
- TAR624G1053

Amino acid metabolism > degradation > lysine > piperideine-6-carboxylate dehydrogenase (2):
TAR667G0005, TAR626G0433

Amino acid metabolism > degradation > lysine > D-2-hydroxyglutarate synthase (1):
- TAR374G0431

Amino acid metabolism > degradation > lysine > D-2-hydroxyglutarate dehydrogenase (1):
- TAR381G0099
